MapMan bin: Cellular respiration > glycolysis > cytosolic glycolysis > fructose-bisphosphate aldolase (FBA)
Species: Oryza sativa ssp. indica
Database: MapMan bin assignment (PLAZA 5.0)
Identifier: 2.1.1.2
Parent bin: Cellular respiration > glycolysis > cytosolic glycolysis

Genes assigned to this bin (5):
- OsR498G1018229200.01
- OsR498G0510801700.01
- OsR498G0102538200.01
- OsR498G0815090000.01
- OsR498G0612917100.01
